# Amino acid metabolism > degradation > proline > proline dehydrogenase

Organism: Olea europaea
Source: MapMan bin assignment (PLAZA 5.0)

Genes assigned to this bin (1):
- Oeu032863.1

Identifier: 4.2.3.1
Parent bin: Amino acid metabolism > degradation > proline
